Organism: Aquilegia oxysepala
Source: MapMan bin assignment (PLAZA 5.0)

Genes assigned to this bin (1):
- Aqoxy5G02098

MapMan bin: RNA processing > pre-mRNA splicing > U6-associated LSm accessory ribonucleoprotein complex > component LSm3
Identifier: 16.2.3.3
Parent bin: RNA processing > pre-mRNA splicing > U6-associated LSm accessory ribonucleoprotein complex
